Molybdopterin biosynthesis in Variibacter gotjawalensis

Class: Cofactor biosynthesis. Proteins placed by automatic annotation (unreviewed entries).

Member: molybdopterin synthase (EC 2.8.1.12). Genes: moaE (GJW-30_1_01769, A0A0S3PTG0)
  2 [molybdopterin-synthase sulfur-carrier protein]-C-terminal-Gly-aminoethanethioate + cyclic pyranopterin phosphate + H2O = molybdopterin + 2 [molybdopterin-synthase sulfur-carrier protein]-C-terminal Gly-Gly + 2 H(+) [RHEA:26333]
Member: molybdopterin molybdotransferase (EC 2.10.1.1). Genes: moeA_1 (GJW-30_1_02828, A0A0S3PWM7), moeA_2 (GJW-30_1_02926, A0A0S3PWR8), moeA_3 (GJW-30_1_02927, A0A0S3PWS1), moeA_4 (GJW-30_1_02928, A0A0S3PWU6)
  adenylyl-molybdopterin + molybdate = Mo-molybdopterin + AMP + H(+) [RHEA:35047]
Member: GTP 3',8-cyclase (EC 4.1.99.22). Genes: moaA (GJW-30_1_03718, A0A0S3PYZ0)
  GTP + AH2 + S-adenosyl-L-methionine = (8S)-3',8-cyclo-7,8-dihydroguanosine 5'-triphosphate + 5'-deoxyadenosine + L-methionine + A + H(+) [RHEA:49576]
Member: cyclic pyranopterin monophosphate synthase (EC 4.6.1.17). Genes: moaC (GJW-30_1_02829, A0A0S3PWG9)
  (8S)-3',8-cyclo-7,8-dihydroguanosine 5'-triphosphate = cyclic pyranopterin phosphate + diphosphate [RHEA:49580]
Other members. Genes: moaB (GJW-30_1_00834, A0A0S3PQV0)
